DNA damage response > nucleotide excision repair (NER) > transcription-coupled nucleotide excision repair (TC-NER) > DNA repair factor (UVSSA)
Marchantia polymorpha, MapMan bin assignment (PLAZA 5.0)

Identifier: 14.6.2.4
Parent bin: DNA damage response > nucleotide excision repair (NER) > transcription-coupled nucleotide excision repair (TC-NER)

Genes assigned to this bin (1):
- Mapoly0002s0048
